Organism: Tolypocladium capitatum. Proteins placed by automatic annotation (unreviewed entries).

Sub-pathway: prephenate from chorismate
Step 1 of 1: chorismate mutase (EC 5.4.99.5). Genes: TCAP_01340 (A0A2K3QMI0)
  chorismate = prephenate [RHEA:13897]

Pathway: prephenate biosynthesis (metabolic intermediate biosynthesis) in Tolypocladium capitatum.
